Pathway: Glycine, serine and threonine metabolism - Trinickia violacea
KEGG pathway tvl00260
Organism: Trinickia violacea (Prokaryotes > Bacteria > Betaproteobacteria > Trinickia)
Projected from a reference pathway through KEGG orthologs, so not all of it need apply to this organism.
Only part of this genome's gene assignments is listed here.
Class: Metabolism > Amino acid metabolism

## Betaine degradation, bacteria, betaine => pyruvate (module M00975, complete in this genome)
1) Betaine => N,N-Dimethylglycine. Reaction R13016.
2) N,N-Dimethylglycine => Sarcosine. N,N-Dimethylglycine + 2 Oxidized ferredoxin + H2O <=> Sarcosine + Formaldehyde + 2 Reduced ferredoxin + 2 H+ (R13028, EC 1.5.7.3). Catalysed by N,N-dimethylglycine/sarcosine dehydrogenase ferredoxin subunit: FAZ95_23255.
3) Sarcosine => Glycine. Sarcosine + H2O + Oxygen <=> Glycine + Formaldehyde + Hydrogen peroxide (R00610, EC 1.5.3.1). Catalysed by sarcosine oxidase, subunit alpha: FAZ95_30255; sarcosine oxidase, subunit beta: FAZ95_10785; sarcosine oxidase, subunit delta: FAZ95_30250; sarcosine oxidase, subunit gamma: FAZ95_10800, FAZ95_30260. Alternatively: Sarcosine + Tetrahydrofolate + Oxygen <=> Glycine + 5,10-Methylenetetrahydrofolate + Hydrogen peroxide (R12967, EC 1.5.3.24). Catalysed by sarcosine oxidase, subunit alpha: FAZ95_30255; sarcosine oxidase, subunit beta: FAZ95_10785; sarcosine oxidase, subunit delta: FAZ95_30250; sarcosine oxidase, subunit gamma: FAZ95_10800, FAZ95_30260. Alternatively: Sarcosine + 2 Oxidized ferredoxin + H2O <=> Glycine + Formaldehyde + 2 Reduced ferredoxin + 2 H+ (R13029, EC 1.5.7.3). Catalysed by N,N-dimethylglycine/sarcosine dehydrogenase ferredoxin subunit: FAZ95_23255.
4) Glycine <=> L-Serine. 5,10-Methylenetetrahydrofolate + Glycine + H2O <=> Tetrahydrofolate + L-Serine (R00945, EC 2.1.2.1). Catalysed by glycine hydroxymethyltransferase: FAZ95_18240, FAZ95_23275, FAZ95_30345, FAZ95_35395.
5) L-Serine => Pyruvate. L-Serine <=> Pyruvate + Ammonia (R00220, EC 4.3.1.17). Catalysed by L-serine dehydratase: FAZ95_00135, FAZ95_30240.

## Serine biosynthesis, glycerate-3P => serine (module M00020, complete in this genome)
1) 3-Phospho-D-glycerate <=> 3-Phosphonooxypyruvate. 3-Phospho-D-glycerate + NAD+ <=> 3-Phosphonooxypyruvate + NADH + H+ (R01513, EC 1.1.1.95). Catalysed by D-3-phosphoglycerate dehydrogenase / 2-oxoglutarate reductase: FAZ95_21370.
2) 3-Phosphonooxypyruvate <=> O-Phospho-L-serine. O-Phospho-L-serine + 2-Oxoglutarate <=> 3-Phosphonooxypyruvate + L-Glutamate (R04173, EC 2.6.1.52). Catalysed by phosphoserine aminotransferase: serC (FAZ95_16235), serC (FAZ95_25350).
3) O-Phospho-L-serine => L-Serine. O-Phospho-L-serine + H2O <=> L-Serine + Orthophosphate (R00582, EC 3.1.3.3). Catalysed by phosphoserine phosphatase: serB (FAZ95_10185).

## Glycine cleavage system (module M00621, complete in this genome)
1) Glycine + Lipoylprotein <=> [Protein]-S8-aminomethyldihydrolipoyllysine + CO2 (R03425, EC 1.4.4.2). Catalysed by glycine cleavage system P protein (glycine dehydrogenase): gcvP (FAZ95_00145).
2) [Protein]-S8-aminomethyldihydrolipoyllysine + Tetrahydrofolate <=> Dihydrolipoylprotein + 5,10-Methylenetetrahydrofolate + Ammonia (R04125, EC 2.1.2.10). Catalysed by glycine cleavage system T protein (aminomethyltransferase): gcvT (FAZ95_00155).
3) Dihydrolipoylprotein => Lipoylprotein. Dihydrolipoylprotein + NAD+ <=> Lipoylprotein + NADH + H+ (R03815, EC 1.8.1.4). Catalysed by dihydrolipoyl dehydrogenase: lpdA (FAZ95_08515), FAZ95_10595, lpdA (FAZ95_12695).
4) From the substrate of step 2: Glycine + Tetrahydrofolate => Ammonia + 5,10-Methylenetetrahydrofolate. Glycine + Tetrahydrofolate + NAD+ <=> 5,10-Methylenetetrahydrofolate + Ammonia + CO2 + NADH + H+ (R01221, EC 1.4.1.27). Catalysed by glycine cleavage system P protein (glycine dehydrogenase): gcvP; dihydrolipoyl dehydrogenase: lpdA, FAZ95_10595; glycine cleavage system T protein (aminomethyltransferase): gcvT; glycine cleavage system H protein: gcvH (FAZ95_00150).

## Threonine biosynthesis, aspartate => homoserine => threonine (module M00018, partly present)
1) L-Aspartate => 4-Phospho-L-aspartate. ATP + L-Aspartate <=> ADP + 4-Phospho-L-aspartate (R00480, EC 2.7.2.4). Catalysed by aspartate kinase: FAZ95_08820.
2) 4-Phospho-L-aspartate => L-Aspartate 4-semialdehyde. L-Aspartate 4-semialdehyde + Orthophosphate + NADP+ <=> 4-Phospho-L-aspartate + NADPH + H+ (R02291, EC 1.2.1.11). Catalysed by aspartate-semialdehyde dehydrogenase: asd (FAZ95_37705).
3) L-Aspartate 4-semialdehyde <=> L-Homoserine. L-Homoserine + NAD+ <=> L-Aspartate 4-semialdehyde + NADH + H+ (R01773, EC 1.1.1.3). Catalysed by homoserine dehydrogenase: FAZ95_09760. Alternatively: L-Homoserine + NADP+ <=> L-Aspartate 4-semialdehyde + NADPH + H+ (R01775, EC 1.1.1.3). Catalysed by homoserine dehydrogenase: FAZ95_09760.
4) L-Homoserine => O-Phospho-L-homoserine. ATP + L-Homoserine <=> ADP + O-Phospho-L-homoserine (R01771, EC 2.7.1.39). Catalysed by homoserine kinase type II: FAZ95_37490.
5) O-Phospho-L-homoserine => L-Threonine. Reaction R01466.

## Further reactions
Choline => Betaine aldehyde. Choline + Acceptor <=> Betaine aldehyde + Reduced acceptor (R01025, EC 1.1.99.1). Catalysed by choline dehydrogenase: betA (FAZ95_30300).
L-Threonine <=> Glycine. L-Threonine <=> Glycine + Acetaldehyde (R00751, EC 4.1.2.48). Catalysed by threonine aldolase: ltaE (FAZ95_34245).
Glycine <=> Glyoxylate. Glycine + 2-Oxoglutarate <=> Glyoxylate + L-Glutamate (R00372, EC 2.6.1.44). Catalysed by alanine-glyoxylate transaminase / serine-glyoxylate transaminase / serine-pyruvate transaminase: FAZ95_10440, FAZ95_22050.
Glycine <=> L-Allothreonine. L-Allothreonine <=> Glycine + Acetaldehyde (R06171, EC 4.1.2.48). Catalysed by threonine aldolase: ltaE.
L-Allothreonine => L-2-Amino-3-oxobutanoic acid. L-Allothreonine + NADP+ <=> L-2-Amino-3-oxobutanoic acid + NADPH + H+ (R10851, EC 1.1.1.381). Catalysed by 3-hydroxy acid dehydrogenase / malonic semialdehyde reductase: ydfG (FAZ95_18245).
L-Serine <=> Hydroxypyruvate. L-Serine + Pyruvate <=> Hydroxypyruvate + L-Alanine (R00585, EC 2.6.1.51). Catalysed by alanine-glyoxylate transaminase / serine-glyoxylate transaminase / serine-pyruvate transaminase: FAZ95_10440, FAZ95_22050.
L-Serine <=> Glycine. L-Serine + Glyoxylate <=> Hydroxypyruvate + Glycine (R00588, EC 2.6.1.45). Catalysed by alanine-glyoxylate transaminase / serine-glyoxylate transaminase / serine-pyruvate transaminase: FAZ95_10440, FAZ95_22050.
L-Serine <=> D-Serine (R00589, EC 5.1.1.10). Catalysed by amino-acid racemase: FAZ95_08470.
D-Serine <=> Pyruvate. D-Serine <=> Pyruvate + Ammonia (R00221, EC 4.3.1.18). Catalysed by D-serine dehydratase: FAZ95_02600.
L-Serine => Phosphatidylserine. CDP-diacylglycerol + L-Serine <=> CMP + Phosphatidylserine (R01800, EC 2.7.8.8). Catalysed by CDP-diacylglycerol---serine O-phosphatidyltransferase: pssA (FAZ95_05940).
L-Serine => L-Tryptophan. L-Serine + Indoleglycerol phosphate <=> L-Tryptophan + D-Glyceraldehyde 3-phosphate + H2O (R02722, EC 4.2.1.20). Catalysed by tryptophan synthase beta chain: trpB (FAZ95_37685).
D-Glycerate <=> Hydroxypyruvate. D-Glycerate + NAD+ <=> Hydroxypyruvate + NADH + H+ (R01388, EC 1.1.1.29, 1.1.1.81). Catalysed by glycerate dehydrogenase: FAZ95_15265, FAZ95_27105; glyoxylate/hydroxypyruvate/2-ketogluconate reductase: FAZ95_10335, FAZ95_15820; glyoxylate/hydroxypyruvate reductase: FAZ95_01685, FAZ95_20615.
D-Glycerate <=> Hydroxypyruvate. D-Glycerate + NADP+ <=> Hydroxypyruvate + NADPH + H+ (R01392, EC 1.1.1.79, 1.1.1.81). Catalysed by glyoxylate/hydroxypyruvate/2-ketogluconate reductase: FAZ95_10335, FAZ95_15820; glyoxylate/hydroxypyruvate reductase: FAZ95_01685, FAZ95_20615.
2-Phospho-D-glycerate <=> 3-Phospho-D-glycerate (R01518, EC 5.4.2.11). Catalysed by 2,3-bisphosphoglycerate-dependent phosphoglycerate mutase: gpmA (FAZ95_02155); 2,3-bisphosphoglycerate-dependent phosphoglycerate mutase: FAZ95_18715.

## Modules complete in this genome
Serine biosynthesis, glycerate-3P => serine (M00020)
Glycine cleavage system (M00621)
Betaine degradation, bacteria, betaine => pyruvate (M00975)
